# Chromatin organisation > DNA methylation > ROS1-mediated DNA demethylation > ROS1-recruitment complex > transposon-derived factor HDP1

Organism: Miscanthus sinensis
Source: MapMan bin assignment (PLAZA 5.0)

Genes assigned to this bin (2):
- Misin11G218500
- Misin12G199000

Identifier: 12.5.3.2.4
Parent bin: Chromatin organisation > DNA methylation > ROS1-mediated DNA demethylation > ROS1-recruitment complex
